EMBL GEMs Sandaracinus amylolyticus DSM 53668: Pentose phosphate pathway
Organism: Sandaracinus amylolyticus DSM 53668
13 reactions and 17 genes.
The model file names no subsystems; reactions are grouped by the subsystem or pathway that their identifiers have in BiGG, VMH, KEGG or MetaCyc, so a group may be only a fragment of its pathway.

1. Beta-D-Glucose-6-phosphate NADP+ 1-oxoreductase (G6PBDH), EC 1.1.1.49
   Nicotinamide adenine dinucleotide phosphate + Beta D glucose 6 phosphate -> 6-phospho-D-glucono-1,5-lactone + H+ + Nicotinamide adenine dinucleotide phosphate - reduced  (cytosol)
   Genes: WP_053236838.1

2. Glucose 6-phosphate dehydrogenase (G6PDH2r), EC 1.1.1.49
   D-Glucose 6-phosphate + Nicotinamide adenine dinucleotide phosphate <-> 6-phospho-D-glucono-1,5-lactone + H+ + Nicotinamide adenine dinucleotide phosphate - reduced  (cytosol)
   Genes: WP_053235110.1 or WP_053236838.1

3. 6-phosphogluconolactonase (PGL), EC 3.1.1.31
   6-phospho-D-glucono-1,5-lactone + H2O -> 6-Phospho-D-gluconate + H+  (cytosol)
   Genes: WP_083457055.1 or WP_083458561.1

4. 6-phosphogluconate dehydratase (EDD), EC 4.2.1.12
   6-Phospho-D-gluconate -> 2-Dehydro-3-deoxy-D-gluconate 6-phosphate + H2O  (cytosol)
   Genes: WP_053235311.1

5. 2-dehydro-3-deoxy-phosphogluconate aldolase (EDA), EC 4.1.2.55
   2-Dehydro-3-deoxy-D-gluconate 6-phosphate -> Glyceraldehyde 3-phosphate + Pyruvate  (cytosol)
   Genes: WP_053237672.1

6. Transaldolase (TALA), EC 2.2.1.2
   Glyceraldehyde 3-phosphate + Sedoheptulose 7-phosphate <-> D-Erythrose 4-phosphate + D-Fructose 6-phosphate  (cytosol)
   Genes: WP_053230531.1 or WP_053231340.1

7. Transketolase (TKT2), EC 2.2.1.1
   D-Erythrose 4-phosphate + D-Xylulose 5-phosphate <-> D-Fructose 6-phosphate + Glyceraldehyde 3-phosphate  (cytosol)
   Genes: WP_053235109.1 or (WP_053235887.1 and WP_053235888.1)

8. Transketolase (TKT1), EC 2.2.1.1
   Alpha-D-Ribose 5-phosphate + D-Xylulose 5-phosphate <-> Glyceraldehyde 3-phosphate + Sedoheptulose 7-phosphate  (cytosol)
   Genes: WP_053235109.1 or (WP_053235887.1 and WP_053235888.1)

9. Phosphofructokinase (s7p) (PFK_3), EC 2.7.1.11
   ATP + Sedoheptulose 7-phosphate -> ADP + H+ + Sedoheptulose 1,7-bisphosphate  (cytosol)
   Genes: WP_053231709.1

10. Sedoheptulose-bisphosphatase (SBP), EC 3.1.3.37
   H2O + Sedoheptulose 1,7-bisphosphate -> Phosphate + Sedoheptulose 7-phosphate  (cytosol)
   Genes: WP_053236821.1

11. Phosphogluconate dehydrogenase (GND), EC 1.1.1.44
   6-Phospho-D-gluconate + Nicotinamide adenine dinucleotide phosphate -> CO2 + Nicotinamide adenine dinucleotide phosphate - reduced + D-Ribulose 5-phosphate  (cytosol)
   Genes: WP_053230432.1 or WP_053235111.1

12. Ribulose 5-phosphate 3-epimerase (RPE), EC 5.1.3.1
   D-Ribulose 5-phosphate <-> D-Xylulose 5-phosphate  (cytosol)
   Genes: WP_053237062.1

13. Ribose-5-phosphate isomerase (RPI), EC 5.3.1.6
   Alpha-D-Ribose 5-phosphate <-> D-Ribulose 5-phosphate  (cytosol)
   Genes: WP_053233886.1

Genes: WP_053237672.1, WP_053235311.1, WP_053236838.1, WP_053235110.1, WP_053230432.1, WP_053235111.1, WP_053231709.1, WP_083457055.1, WP_083458561.1, WP_053237062.1, WP_053233886.1, WP_053236821.1, WP_053230531.1, WP_053231340.1, WP_053235109.1, WP_053235887.1, WP_053235888.1